Pathway: Cyanoamino acid metabolism - Shewanella psychromarinicola
KEGG pathway spsr00460
Organism: Shewanella psychromarinicola (Prokaryotes > Bacteria > other Gammaproteobacteria > Shewanella)
Projected from a reference pathway through KEGG orthologs, so not all of it need apply to this organism.
Class: Metabolism > Metabolism of other amino acids

[Reactions]
* L-Asparagine => L-Aspartate. L-Asparagine + H2O <=> L-Aspartate + Ammonia (R00485, EC 3.5.1.1). Catalysed by L-asparaginase: EGC80_03445, EGC80_15280; L-asparaginase / beta-aspartyl-peptidase: EGC80_13640.
* 3-Cyano-L-alanine => gamma-Glutamyl-beta-cyanoalanine. 3-Cyano-L-alanine + L-Glutamate <=> gamma-Glutamyl-beta-cyanoalanine + H2O (R03970, EC 2.3.2.2). Catalysed by gamma-glutamyltranspeptidase / glutathione hydrolase: ggt (EGC80_14315).
* 3-Aminopropiononitrile => gamma-Glutamyl-beta-aminopropiononitrile. 3-Aminopropiononitrile + L-Glutamate <=> gamma-Glutamyl-beta-aminopropiononitrile + H2O (R03971, EC 2.3.2.2). Catalysed by gamma-glutamyltranspeptidase / glutathione hydrolase: ggt.
* Dhurrin => (S)-4-Hydroxymandelonitrile. Dhurrin + H2O <=> (S)-4-Hydroxymandelonitrile + beta-D-Glucose (R10035, EC 3.2.1.21). Catalysed by beta-glucosidase: EGC80_19760; beta-glucosidase: EGC80_19770.
* Glycine <=> L-Serine. 5,10-Methylenetetrahydrofolate + Glycine + H2O <=> Tetrahydrofolate + L-Serine (R00945, EC 2.1.2.1). Catalysed by glycine hydroxymethyltransferase: EGC80_21260.
* Prunasin => Mandelonitrile. Prunasin + H2O <=> Mandelonitrile + D-Glucose (R02558, EC 3.2.1.21). Catalysed by beta-glucosidase: EGC80_19760; beta-glucosidase: EGC80_19770.
* Amygdalin => Prunasin. Prunasin + D-Glucose <=> Amygdalin + H2O (R02985, EC 3.2.1.21). Catalysed by beta-glucosidase: EGC80_19760; beta-glucosidase: EGC80_19770.
* Lotaustralin => (2R)-2-Hydroxy-2-methylbutanenitrile. Lotaustralin + H2O <=> (2R)-2-Hydroxy-2-methylbutanenitrile + beta-D-Glucose (R10039, EC 3.2.1.21). Catalysed by beta-glucosidase: EGC80_19760; beta-glucosidase: EGC80_19770.
* Linamarin => Acetone cyanohydrin. Linamarin + H2O <=> Acetone cyanohydrin + beta-D-Glucose (R10040, EC 3.2.1.21). Catalysed by beta-glucosidase: EGC80_19760; beta-glucosidase: EGC80_19770.

[Compounds on the reference map, across all species]
Ammonia; Glycine; L-Aspartate; L-Serine; L-Phenylalanine; L-Tyrosine; L-Cysteine; L-Asparagine; L-Valine; Glutamate; L-Isoleucine; Formamide; Mandelonitrile; Prunasin; Hydrogen cyanide; Alanine; Linamarin; 3-Cyano-L-alanine; Acetone cyanohydrin; N-Hydroxy-L-tyrosine; (E)-2-Methylpropanal oxime; (S)-4-Hydroxymandelonitrile; (E)-4-Hydroxyphenylacetaldoxime; Dhurrin; 3-Aminopropiononitrile; gamma-Glutamyl-beta-cyanoalanine; alpha-Aminopropiononitrile; gamma-Amino-gamma-cyanobutanoate; gamma-Glutamyl-beta-aminopropiononitrile; Amygdalin; Lotaustralin; N,N-Dihydroxy-L-tyrosine; Phenylacetonitrile; (Z)-Phenylacetaldehyde oxime; (2R)-2-Hydroxy-2-methylbutanenitrile; (E)-2-Methylbutanal oxime; N-Hydroxy-L-phenylalanine; (E)-Phenylacetaldoxime; N,N-Dihydroxy-L-phenylalanine; N-Hydroxy-L-isoleucine; N,N-Dihydroxy-L-isoleucine; (Z)-2-Methylbutanal oxime; N-Hydroxy-L-valine; N,N-Dihydroxy-L-valine; (Z)-2-Methylpropanal oxime

[Related pathways]
* Alanine, aspartate and glutamate metabolism; Glycine, serine and threonine metabolism; Cysteine and methionine metabolism; Valine, leucine and isoleucine biosynthesis; Tyrosine metabolism; Phenylalanine metabolism; beta-Alanine metabolism; Selenocompound metabolism; D-Amino acid metabolism; Glutathione metabolism; Nitrogen metabolism
